Pathway: Ether lipid metabolism - Nissabacter sp. SGAir0207
KEGG pathway nig00565
Organism: Nissabacter sp. SGAir0207 (Prokaryotes > Bacteria > Enterobacteria > Nissabacter)
Genes are placed on KEGG's reference pathway by orthology. The organism may not use every step.
Class: Metabolism > Lipid metabolism

[Reactions]
  O-1-Alk-1-enyl-2-acyl-sn-glycero-3-phosphoethanolamine => 1-(1-Alkenyl)-sn-glycero-3-phosphoethanolamine. O-1-Alk-1-enyl-2-acyl-sn-glycero-3-phosphoethanolamine + H2O <=> 1-(1-Alkenyl)-sn-glycero-3-phosphoethanolamine + Carboxylate (R07379, EC 3.1.1.4). Catalysed by phospholipase A1/A2: C1N62_16440.
  1-Radyl-2-acyl-sn-glycero-3-phosphocholine => 1-Organyl-2-lyso-sn-glycero-3-phosphocholine. 1-Radyl-2-acyl-sn-glycero-3-phosphocholine + H2O <=> 1-Organyl-2-lyso-sn-glycero-3-phosphocholine + Carboxylate (R07387, EC 3.1.1.4). Catalysed by phospholipase A1/A2: C1N62_16440.
